beta-Alanine metabolism - Methyloversatilis sp. RAC08
KEGG pathway metr00410
Organism: Methyloversatilis sp. RAC08 (Prokaryotes > Bacteria > Betaproteobacteria > Methyloversatilis)
Genes are placed on KEGG's reference pathway by orthology. The organism may not use every step.
Class: Metabolism > Metabolism of other amino acids

Reactions
  Propenoyl-CoA <=> 3-Hydroxypropionyl-CoA. 3-Hydroxypropionyl-CoA <=> Propenoyl-CoA + H2O (R03045, EC 4.2.1.17). Catalysed by 3-hydroxyacyl-CoA dehydrogenase / enoyl-CoA hydratase / 3-hydroxybutyryl-CoA epimerase: BSY238_2421.
  3-Oxopropanoate => Acetyl-CoA. 3-Oxopropanoate + CoA + NAD+ <=> Acetyl-CoA + CO2 + NADH + H+ (R00705, EC 1.2.1.18, 1.2.1.27). Catalysed by malonate-semialdehyde dehydrogenase (acetylating) / methylmalonate-semialdehyde dehydrogenase: mmsA (BSY238_1011).
  3-Oxopropanoate => Acetyl-CoA. 3-Oxopropanoate + CoA + NADP+ <=> Acetyl-CoA + CO2 + NADPH + H+ (R00706, EC 1.2.1.18). Catalysed by malonate-semialdehyde dehydrogenase (acetylating) / methylmalonate-semialdehyde dehydrogenase: mmsA.
  beta-Alanine => Pantothenate. ATP + (R)-Pantoate + beta-Alanine <=> AMP + Diphosphate + Pantothenate (R02473, EC 6.3.2.1). Catalysed by pantoate--beta-alanine ligase: panC (BSY238_900).
  L-Aspartate => beta-Alanine. L-Aspartate <=> beta-Alanine + CO2 (R00489, EC 4.1.1.11). Catalysed by aspartate 1-decarboxylase: panD (BSY238_901).

Compounds on the reference map, across all species
Acetyl-CoA; L-Aspartate; Malonyl-CoA; beta-Alanine; Propanoyl-CoA; Uracil; L-Histidine; 3-Oxopropanoate; Spermidine; 4-Aminobutanoate; Malonate; Carnosine; 5,6-Dihydrouracil; 4-Aminobutyraldehyde; Spermine; Propynoate; Pantothenate; Propenoyl-CoA; 1,3-Diaminopropane; 3-Hydroxypropanoate; N-Acetyl-beta-alanine; beta-Alanyl-N(pi)-methyl-L-histidine; beta-Alanyl-CoA; 3-Ureidopropionate; D-4'-Phosphopantothenate; Quinolinate; beta-Alanyl-L-arginine; beta-Alanyl-L-lysine; 3-Aminopropanal; 3-Hydroxypropionyl-CoA; beta-Nitropropanoate; 3-Aminopropiononitrile

Related pathways
  Fatty acid biosynthesis; Pyrimidine metabolism; Alanine, aspartate and glutamate metabolism; Arginine and proline metabolism; Cyanoamino acid metabolism; Propanoate metabolism; Pantothenate and CoA biosynthesis
